AGORA2 Bacteroides fragilis ERR2221134: Heme synthesis
Organism: Bacteroides fragilis ERR2221134
5 reactions and 2 genes.

reaction | equation | compartment | EC | gene rule | PMID
glutamate-1-semialdehyde aminotransferase | L-Glutamate 1-semialdehyde <=> 5-Amino-4-oxopentanoate | cytosol | 5.4.3.8 | ERR2221134.contigs.RAST.CDS.2207 | -
Porphobilinogen Synthase | 2 5-Amino-4-oxopentanoate => 2 Water + proton + Porphobilinogen | cytosol | 4.2.1.24 | - | -
Hydroxymethylbilane Synthase | Water + 4 Porphobilinogen => Hydroxymethylbilane + 4 Ammonium | cytosol | 2.5.1.61, 4.3.1.8 | - | -
Uroporphyrinogen-Iii Synthase | Hydroxymethylbilane => Water + Uroporphyrinogen III | cytosol | 4.2.1.75 | - | -
protoporphyrin hydrolase | 3 O2 + 2 Protoporphyrinogen IX => 6 Water + 2 Protoporphyrin | cytosol | 1.3.3.4 | ERR2221134.contigs.RAST.CDS.3742 | -

Genes: ERR2221134.contigs.RAST.CDS.2207, ERR2221134.contigs.RAST.CDS.3742